Path2Models BMID000000140800: Valine, leucine and isoleucine biosynthesis
Organism: Pseudovibrio sp. (strain FO-BEG1)
24 reactions and 24 genes.
The model assigns no subsystems; reactions are grouped by the KEGG pathway of their KEGG reaction, so a group may be only a fragment of its pathway. Arrows are two-way because the pipeline did not curate directions.

1. R03898 (MNXR15483_i), EC 4.2.1.35
   H2O + citraconate(2-) ⇌ D-erythro-3-methylmalate(2-)  (intracellular)
   Genes: PSE_0280 or PSE_0546

2. (2R,3S)-3-methylmalate:NAD+ oxidoreductase (MNXR14719_i), EC 1.1.1.85, 1.1.1.n5
   NADH(2-) + CO(2) + 2-oxobutanoate ⇌ D-erythro-3-methylmalate(2-) + NAD(+)  (intracellular)
   Genes: PSE_4909

3. L-leucine:NAD+ oxidoreductase (deaminating) (MNXR5732_i), EC 1.4.1.9
   H(+) + NADH(2-) + NH4(+) + 4-methyl-2-oxopentanoate ⇌ L-leucine zwitterion + H2O + NAD(+)  (intracellular)
   Genes: PSE_4814 or PSE_2426 or PSE_4421

4. L-Leucine:2-oxoglutarate aminotransferase (MNXR31792_i), EC 2.6.1.42, 2.6.1.6, 2.6.1.67
   4-methyl-2-oxopentanoate + L-glutamate ⇌ L-leucine zwitterion + 2-oxoglutarate  (intracellular)
   Genes: PSE_2426 or PSE_4421 or PSE_4814

5. L-Valine:2-oxoglutarate aminotransferase (MNXR32586_i), EC 2.6.1.42, 2.6.1.6
   3-methyl-2-oxobutanoate + L-glutamate ⇌ L-valine zwitterion + 2-oxoglutarate  (intracellular)
   Genes: PSE_2426 or PSE_4421 or PSE_4814

6. L-Isoleucine:2-oxoglutarate aminotransferase (MNXR31743_i), EC 2.6.1.42, 2.6.1.67
   2-oxoglutarate + L-isoleucine zwitterion ⇌ (S)-3-methyl-2-oxovalerate + L-glutamate  (intracellular)
   Genes: PSE_2426 or PSE_4421 or PSE_4814

7. (R)-2,3-Dihydroxy-3-methylpentanoate hydro-lyase (MNXR1536_i), EC 4.2.1.9
   H2O + (S)-3-methyl-2-oxovalerate ⇌ (2R,3R)-2,3-dihydroxy-3-methylpentanoate  (intracellular)
   Genes: PSE_1302 or PSE_1952 or PSE_2510

8. (R)-2,3-Dihydroxy-3-methylpentanoate:NADP+ oxidoreductase (isomerizing) (MNXR15892_i), EC 1.1.1.86
   H(+) + (R)-3-hydroxy-3-methyl-2-oxopentanoate + NADPH ⇌ (2R,3R)-2,3-dihydroxy-3-methylpentanoate + NADP(+)  (intracellular)
   Genes: PSE_4214

9. (R)-2,3-Dihydroxy-3-methylbutanoate:NADP+ oxidoreductase (isomerizing) (MNXR15675_i), EC 1.1.1.86
   H(+) + 3-hydroxy-3-methyl-2-oxobutanoate + NADPH ⇌ NADP(+) + 2,3-dihydroxy-3-methylbutanoate  (intracellular)
   Genes: PSE_4214

10. 2,3-Dihydroxy-3-methylbutanoate hydro-lyase (MNXR1535_i), EC 4.2.1.9
   2,3-dihydroxy-3-methylbutanoate ⇌ H2O + 3-methyl-2-oxobutanoate  (intracellular)
   Genes: PSE_1302 or PSE_1952 or PSE_2510

11. acetyl-CoA:3-methyl-2-oxobutanoate C-acetyltransferase (thioester-hydrolysing, carboxymethyl-forming) (MNXR3135_i), EC 2.3.3.13, 4.1.3.12
   H2O + acetyl-CoA(4-) + 3-methyl-2-oxobutanoate ⇌ H(+) + CoA + (2S)-2-isopropylmalate(2-)  (intracellular)
   Genes: PSE_2664 or PSE_4224

12. 2-Isopropylmalate hydro-lyase (MNXR3134_i), EC 4.2.1.33
   (2S)-2-isopropylmalate(2-) ⇌ 2-isopropylmaleate(2-) + H2O  (intracellular)
   Genes: PSE_0280 or PSE_0546

13. 3-Isopropylmalate hydro-lyase (MNXR3133_i), EC 4.2.1.33
   (2R,3S)-3-isopropylmalate(2-) ⇌ 2-isopropylmaleate(2-) + H2O  (intracellular)
   Genes: PSE_0280 or PSE_0546

14. L-Valine:NAD+ oxidoreductase(deaminating) (MNXR14818_i), EC 1.4.1.23, 1.4.1.9
   H(+) + NADH(2-) + NH4(+) + 3-methyl-2-oxobutanoate ⇌ L-valine zwitterion + H2O + NAD(+)  (intracellular)
   Genes: PSE_4814 or PSE_2426 or PSE_4421

15. 3-Isopropylmalate:NAD+ oxidoreductase (MNXR3132_i), EC 1.1.1.85
   H(+) + NADH(2-) + (2S)-2-isopropyl-3-oxosuccinate(2-) ⇌ NAD(+) + (2R,3S)-3-isopropylmalate(2-)  (intracellular)
   Genes: PSE_4909

16. L-Isoleucine:NAD+ oxidoreductase(deaminating) (MNXR14982_i), EC 1.4.1.9
   H2O + L-isoleucine zwitterion + NAD(+) ⇌ H(+) + NADH(2-) + NH4(+) + (S)-3-methyl-2-oxovalerate  (intracellular)
   Genes: PSE_4814 or PSE_2426 or PSE_4421

17. L-threonine ammonia-lyase (2-oxobutanoate-forming) (MNXR5058_i), EC 4.3.1.19
   NH4(+) + 2-oxobutanoate ⇌ L-threonine zwitterion  (intracellular)
   Genes: PSE_1254 or PSE_1840 or PSE_3598 or PSE_4131 or PSE_4894 or PSE_p0290

18. L-Valine:pyruvate aminotransferase (MNXR5342_i), EC 2.6.1.66
   3-methyl-2-oxobutanoate + L-alanine zwitterion ⇌ L-valine zwitterion + pyruvate  (intracellular)
   Genes: PSE_2426 or PSE_4421 or PSE_4814

19. pyruvate:2-oxobutanoate acetaldehydetransferase (decarboxylating) (MNXR385_i), EC 2.2.1.6, 4.1.3.18
   H(+) + 2-oxobutanoate + pyruvate ⇌ (S)-2-hydroxy-2-ethyl-3-oxobutanoate + CO(2)  (intracellular)
   Genes: PSE_0847 or PSE_1423 or PSE_2991 or PSE_4203 or PSE_4204 or PSE_p0001

20. (S)-2-Aceto-2-hydroxybutanoate:NADP+ oxidoreductase (isomerizing) (MNXR15893_i), EC 1.1.1.86, 5.4.99.3
   (S)-2-hydroxy-2-ethyl-3-oxobutanoate ⇌ (R)-3-hydroxy-3-methyl-2-oxopentanoate  (intracellular)
   Genes: PSE_4214

21. pyruvate:pyruvate acetaldehydetransferase (decarboxylating) (MNXR392_i), EC 2.2.1.6, 4.1.3.18
   H(+) + 2 pyruvate ⇌ CO(2) + 2-acetyllactate  (intracellular)
   Genes: PSE_0847 or PSE_1423 or PSE_2991 or PSE_4203 or PSE_4204 or PSE_p0001

22. 2-Acetolactate methylmutase (MNXR6714_i), EC 1.1.1.86, 5.4.99.3
   3-hydroxy-3-methyl-2-oxobutanoate ⇌ 2-acetyllactate  (intracellular)
   Genes: PSE_4214

23. R01652 (MNXR3962_i), EC 1.1.1.85
   H(+) + (2S)-2-isopropyl-3-oxosuccinate(2-) ⇌ CO(2) + 4-methyl-2-oxopentanoate  (intracellular)
   Genes: PSE_4909

24. (R)-2-Methylmalate hydro-lyase (MNXR7636_i), EC 4.2.1.35
   H2O + citraconate(2-) ⇌ D-citramalate(2-)  (intracellular)
   Genes: PSE_0280 or PSE_0546